Pathway: Phenylalanine metabolism - Staphylococcus xylosus SMQ-121
KEGG pathway sxl00360
Organism: Staphylococcus xylosus SMQ-121 (Prokaryotes > Bacteria > Bacilli > Staphylococcus)
The steps and any description are KEGG's general ones. This genome's genes are matched to them by orthology.
Class: Metabolism > Amino acid metabolism

Reactions:
Phenylpyruvate <=> L-Phenylalanine. L-Phenylalanine + 2-Oxoglutarate <=> Phenylpyruvate + L-Glutamate (R00694, EC 2.6.1.9). Catalysed by histidinol-phosphate aminotransferase: SXYLSMQ121_0462, SXYLSMQ121_1975.
D-Phenylalanine <=> Phenylpyruvate. D-Phenylalanine + 2-Oxoglutarate <=> Phenylpyruvate + D-Glutamate (R01582, EC 2.6.1.21). Catalysed by D-alanine transaminase: SXYLSMQ121_1052.
